Organism: Xenopus tropicalis

Ligands in cell-cell communication lists:
1. agr2 (Anterior gradient protein 2): listed by ConnectomeDB2025; inferred from the human pair; PMID 32140067

Receptor: lypd3